A KEGG organism pathway
Organism: Agrobacterium arsenijevicii (Prokaryotes > Bacteria > Alphaproteobacteria > Agrobacterium)
The steps and any description are KEGG's general ones. This genome's genes are matched to them by orthology.
Only part of this genome's gene assignments is listed here.

Reactions:
* 2-Chloro-5-methylmaleylacetate => 5-Methylmaleylacetate. 2-Chloro-5-methylmaleylacetate + NADH + H+ <=> 5-Methylmaleylacetate + NAD+ + Hydrochloric acid (R09223, EC 1.3.1.32). Catalysed by maleylacetate reductase: graC (AB1J11_010940).
* 5-Methylmaleylacetate => 2-Methyl-3-oxoadipate. 5-Methylmaleylacetate + NADH + H+ <=> 2-Methyl-3-oxoadipate + NAD+ (R09224, EC 1.3.1.32). Catalysed by maleylacetate reductase: graC.

This pathway is Toluene degradation - Agrobacterium arsenijevicii.
KEGG pathway aars00623
Class: Metabolism > Xenobiotics biodegradation and metabolism
